# Galactose metabolism - Magnolia sinica
KEGG pathway msin00052
Organism: Magnolia sinica (Eukaryotes > Plants > other Core angiosperms > Magnolia family)
The steps and any description are KEGG's general ones. This genome's genes are matched to them by orthology.
Class: Metabolism > Carbohydrate metabolism

Galactose degradation, Leloir pathway, galactose => alpha-D-glucose-1P (module M00632, partly present):
Step 1: D-Galactose <=> alpha-D-Galactose (R10619, EC 5.1.3.3). Catalysed by aldose 1-epimerase: 131251412, 131227258, 131242150, 131231885.
Step 2: alpha-D-Galactose => alpha-D-Galactose 1-phosphate. Reaction R01092. No gene is listed for this step.
Step 3: alpha-D-Galactose 1-phosphate + UDP-glucose <=> UDP-alpha-D-galactose + D-Glucose 1-phosphate. UDP-glucose + alpha-D-Galactose 1-phosphate <=> D-Glucose 1-phosphate + UDP-alpha-D-galactose (R00955, EC 2.7.7.12). Catalysed by UDPglucose--hexose-1-phosphate uridylyltransferase: 131249289.
Step 4: UDP-alpha-D-galactose <=> UDP-glucose. UDP-glucose <=> UDP-alpha-D-galactose (R00291, EC 5.1.3.2). Catalysed by UDP-glucose 4-epimerase: 131233349, 131245174.

Further reactions:
  D-Tagatose 6-phosphate <=> D-Tagatose 1,6-bisphosphate. D-Tagatose 6-phosphate + ATP <=> D-Tagatose 1,6-bisphosphate + ADP (R03236, EC 2.7.1.11). Catalysed by 6-phosphofructokinase 1: 131222883, 131257881, 131242111, 131231534, 131216911, 131234961.
  D-Tagatose 6-phosphate <=> D-Tagatose 1,6-bisphosphate. CTP + D-Tagatose 6-phosphate <=> CDP + D-Tagatose 1,6-bisphosphate (R03237, EC 2.7.1.11). Catalysed by 6-phosphofructokinase 1: 131222883, 131257881, 131242111, 131231534, 131216911, 131234961.
  D-Tagatose 6-phosphate <=> D-Tagatose 1,6-bisphosphate. UTP + D-Tagatose 6-phosphate <=> UDP + D-Tagatose 1,6-bisphosphate (R03238, EC 2.7.1.11). Catalysed by 6-phosphofructokinase 1: 131222883, 131257881, 131242111, 131231534, 131216911, 131234961.
  D-Tagatose 6-phosphate <=> D-Tagatose 1,6-bisphosphate. ITP + D-Tagatose 6-phosphate <=> IDP + D-Tagatose 1,6-bisphosphate (R03239, EC 2.7.1.11). Catalysed by 6-phosphofructokinase 1: 131222883, 131257881, 131242111, 131231534, 131216911, 131234961.
  alpha-D-Galactose 1-phosphate <=> UDP-alpha-D-galactose. UTP + alpha-D-Galactose 1-phosphate <=> Diphosphate + UDP-alpha-D-galactose (R00502, EC 2.7.7.64). Catalysed by UDP-sugar pyrophosphorylase: 131221063, 131226735.
  Lactose => alpha-D-Glucose + D-Galactose. Lactose + H2O <=> alpha-D-Glucose + D-Galactose (R01678, EC 3.2.1.23). Catalysed by beta-galactosidase: 131237338.
  alpha-D-Glucose <=> alpha-D-Glucose 6-phosphate. ATP + alpha-D-Glucose <=> ADP + alpha-D-Glucose 6-phosphate (R01786, EC 2.7.1.1). Catalysed by hexokinase: 131250837, 131222919, 131258238, 131243465, 131218253.
  Galactan => D-Galactose. Galactan + H2O <=> D-Galactose + Galactan (R01105, EC 3.2.1.23). Catalysed by beta-galactosidase: 131237338.
  UDP-alpha-D-galactose => alpha-D-Galactosyl-(1->3)-1D-myo-inositol. UDP-alpha-D-galactose + myo-Inositol <=> UDP + alpha-D-Galactosyl-(1->3)-1D-myo-inositol (R01192, EC 2.4.1.123). Catalysed by inositol 3-alpha-galactosyltransferase: 131237831, 131225257, 131234828.
  alpha-D-Galactosyl-(1->3)-1D-myo-inositol <=> D-Galactose + myo-Inositol. alpha-D-Galactosyl-(1->3)-1D-myo-inositol + H2O <=> myo-Inositol + D-Galactose (R01194, EC 3.2.1.22). Catalysed by alpha-galactosidase: 131253576, 131257339, 131257892, 131241966, 131229606, 131242864, 131242865, 131244323, 131244418, 131244423.
  Sucrose + alpha-D-Galactosyl-(1->3)-1D-myo-inositol => Raffinose. alpha-D-Galactosyl-(1->3)-1D-myo-inositol + Sucrose <=> myo-Inositol + Raffinose (R02411, EC 2.4.1.82). Catalysed by raffinose synthase: 131221338, 131237887, 131256011, 131256013, 131258328, 131234686, 131246635.
  Raffinose => Sucrose. Raffinose + H2O <=> D-Galactose + Sucrose (R01103, EC 3.2.1.22). Catalysed by alpha-galactosidase: 131253576, 131257339, 131257892, 131241966, 131229606, 131242864, 131242865, 131244323, 131244418, 131244423.
  Sucrose => D-Glucose + D-Fructose. Sucrose + H2O <=> D-Fructose + D-Glucose (R00801, EC 3.2.1.20, 3.2.1.26). Catalysed by alpha-glucosidase: 131245391, 131245416; beta-fructofuranosidase: 131248338, 131232614, 131234822, 131234823, 131234824.
  Raffinose => Melibiose. Raffinose + H2O <=> Melibiose + D-Fructose (R02410, EC 3.2.1.26). Catalysed by beta-fructofuranosidase: 131248338, 131232614, 131234822, 131234823, 131234824.
  Melibiose => D-Galactose + D-Glucose. Melibiose + H2O <=> D-Galactose + D-Glucose (R01101, EC 3.2.1.22). Catalysed by alpha-galactosidase: 131253576, 131257339, 131257892, 131241966, 131229606, 131242864, 131242865, 131244323, 131244418, 131244423.
  Raffinose => Stachyose. alpha-D-Galactosyl-(1->3)-1D-myo-inositol + Raffinose <=> myo-Inositol + Stachyose (R03418, EC 2.4.1.67). Catalysed by stachyose synthetase: 131230397.
  Stachyose => D-Galactose + Raffinose. Stachyose + H2O <=> Raffinose + D-Galactose (R03634, EC 3.2.1.22). Catalysed by alpha-galactosidase: 131253576, 131257339, 131257892, 131241966, 131229606, 131242864, 131242865, 131244323, 131244418, 131244423.
  Stachyose => D-Gal alpha 1->6D-Gal alpha 1->6D-Glucose. Stachyose + H2O <=> D-Gal alpha 1->6D-Gal alpha 1->6D-Glucose + D-Fructose (R03635, EC 3.2.1.26). Catalysed by beta-fructofuranosidase: 131248338, 131232614, 131234822, 131234823, 131234824.
  D-Gal alpha 1->6D-Gal alpha 1->6D-Glucose => Melibiose + D-Galactose. D-Gal alpha 1->6D-Gal alpha 1->6D-Glucose + H2O <=> D-Galactose + Melibiose (R05549, EC 3.2.1.22). Catalysed by alpha-galactosidase: 131253576, 131257339, 131257892, 131241966, 131229606, 131242864, 131242865, 131244323, 131244418, 131244423.
  D-Glucose 1-phosphate <=> UDP-glucose. UTP + D-Glucose 1-phosphate <=> Diphosphate + UDP-glucose (R00289, EC 2.7.7.64, 2.7.7.9). Catalysed by UTP--glucose-1-phosphate uridylyltransferase: 131236965, 131243097; UDP-sugar pyrophosphorylase: 131221063, 131226735.
  D-Glucose 1-phosphate <=> alpha-D-Glucose 6-phosphate (R00959, EC 5.4.2.2). Catalysed by phosphoglucomutase: 131251539, 131252871.
  3-beta-D-Galactosyl-sn-glycerol <=> Glycerol + D-Galactose. 3-beta-D-Galactosyl-sn-glycerol + H2O <=> D-Galactose + Glycerol (R01104, EC 3.2.1.22). Catalysed by alpha-galactosidase: 131253576, 131257339, 131257892, 131241966, 131229606, 131242864, 131242865, 131244323, 131244418, 131244423.
  Epimelibiose <=> D-Mannose + D-Galactose. Epimelibiose + H2O <=> D-Mannose + D-Galactose (R01329, EC 3.2.1.22). Catalysed by alpha-galactosidase: 131253576, 131257339, 131257892, 131241966, 131229606, 131242864, 131242865, 131244323, 131244418, 131244423.
  Melibiitol <=> D-Sorbitol + D-Galactose. Melibiitol + H2O <=> D-Sorbitol + D-Galactose (R02926, EC 3.2.1.22). Catalysed by alpha-galactosidase: 131253576, 131257339, 131257892, 131241966, 131229606, 131242864, 131242865, 131244323, 131244418, 131244423.
